A KEGG organism pathway
Organism: Melitaea cinxia (Glanville fritillary) (Eukaryotes > Animals > Insects > Lepidoptera)
Projected from a reference pathway through KEGG orthologs, so not all of it need apply to this organism.

## Reactions
  GA2 => Asialo-GM1. UDP-D-galactose + GA2 <=> UDP + Asialo-GM1 (R05956, EC 2.4.1.62). Catalysed by ganglioside galactosyltransferase: 123665532.
  GM2 => GM1. UDP-D-galactose + GM2 <=> UDP + GM1 (R05941, EC 2.4.1.62). Catalysed by ganglioside galactosyltransferase: 123665532.
  GM1 => GM2. GM1 + H2O <=> GM2 + D-Galactose (R06010, EC 3.2.1.23). Catalysed by beta-galactosidase: 123653822.
  GM2 => GM3. GM2 + H2O <=> GM3 + N-Acetyl-D-galactosamine (R06004, EC 3.2.1.52). Catalysed by hexosaminidase: Hexo1 (123655906), Hexo2 (123659517), 123661357, 123661794.
  GD2 => GD1b. UDP-D-galactose + GD2 <=> UDP + GD1b (R05948, EC 2.4.1.62). Catalysed by ganglioside galactosyltransferase: 123665532.
  GT2 => GT1c. UDP-D-galactose + GT2 <=> UDP + GT1c (R05953, EC 2.4.1.62). Catalysed by ganglioside galactosyltransferase: 123665532.

## Other genes on the map
  123656396: acetyl-coenzyme [K03372; EC 2.3.1.-]

The pathway described above: Glycosphingolipid biosynthesis - ganglio series - Melitaea cinxia (Glanville fritillary)
KEGG pathway mcix00604
Class: Metabolism > Glycan biosynthesis and metabolism
